DTTP biosynthesis in Mycobacterium paraffinicum

Class: Pyrimidine metabolism. Proteins placed by automatic annotation (unreviewed entries).

Member: thymidylate synthase (EC 2.1.1.45). Genes: thyA (BRW65_19020, A0A1Q4HRF1)
  dUMP + (6R)-5,10-methylene-5,6,7,8-tetrahydrofolate = 7,8-dihydrofolate + dTMP [RHEA:12104]
Member: thymidylate synthase (FAD) (EC 2.1.1.148). Genes: thyX (BRW65_18990, A0A1Q4HRI8)
  dUMP + (6R)-5,10-methylene-5,6,7,8-tetrahydrofolate + NADPH + H(+) = dTMP + (6S)-5,6,7,8-tetrahydrofolate + NADP(+) [RHEA:29043]
